Glycerol degradation via glycerol kinase pathway in Halonotius terrestris

Class: Polyol metabolism. Proteins placed by automatic annotation (unreviewed entries).

Sub-pathway: sn-glycerol 3-phosphate from glycerol
Step 1 of 1: glycerol kinase (EC 2.7.1.30). Genes: glpK (EGH24_06180, A0A8J8PAR2), glpK (EGH24_00470, A0A8J8PB72), glpK (EGH24_04650, A0A8J8PCJ6)
  glycerol + ATP = sn-glycerol 3-phosphate + ADP + H(+) [RHEA:21644]

Sub-pathway: glycerone phosphate from sn-glycerol 3-phosphate (anaerobic route)
Step 1 of 1: glycerol-3-phosphate dehydrogenase (EC 1.1.5.3). Genes: glpA (EGH24_00465, A0A8J8PEN8)
  a quinone + sn-glycerol 3-phosphate = dihydroxyacetone phosphate + a quinol [RHEA:18977]
